Target: Patl1
Organism: Rattus norvegicus (translated from human by orthology)
Identifier: B5DF93
Protein name: Protein PAT1 homolog 1

Regulation collected from pathway and interaction resources:
1. Signalling regulators without a cited paper, each acts on Patl1: Mtor [HPRD, PhosphoSite, iPTMnet, phosphoELM]
2. Phosphorylation at Ser179 by Mtor [HPRD, PhosphoSite, phosphoELM]
3. Phosphorylation at Ser184 by Mtor [HPRD, PhosphoSite, phosphoELM]
4. Phosphorylation at Thr194 by Mtor [PhosphoSite]
5. Binding partners, no direction known: A6IW03 [HINT, HuRI, IntAct; PMID 20584987, 33961781, 32296183]; A6IYJ3 [HINT, HuRI, IntAct; PMID 33961781, 32296183]; A6J406 [BioGRID, HINT, IntAct; PMID 23851565, 20584987, 26184334, 29510985, 35271311]; Fhl3 [HuRI, IntAct; PMID 25416956, 32296183]